Organism: Solanum tuberosum
Source: MapMan bin assignment (Mercator4 v7, UniTato)

Genes assigned to this bin (2):
- Soltu.DM.01G031190
- Soltu.DM.10G009220

MapMan bin: 14 > 5 > 3 > 9 > 2 > 25
Identifier: 14.5.3.9.2.25
Parent bin: RNA biosynthesis > DNA-binding transcriptional regulation > helix-turn-helix DNA-binding domain > MYB  transcription factor family > R2R3-MYB transcription factor family
